Organism: Streptomyces reniochalinae. Proteins placed by automatic annotation (unreviewed entries).

Member: galactokinase (EC 2.7.1.6). Genes: galK (DQ392_05075, A0A367EYR7)
  alpha-D-galactose + ATP = alpha-D-galactose 1-phosphate + ADP + H(+) [RHEA:13553]
Member: UDP-glucose--hexose-1-phosphate uridylyltransferase (EC 2.7.7.12). Genes: galT (DQ392_05085, A0A367F1D8)
  alpha-D-galactose 1-phosphate + UDP-alpha-D-glucose = alpha-D-glucose 1-phosphate + UDP-alpha-D-galactose [RHEA:13989]
Member: UDP-glucose 4-epimerase (EC 5.1.3.2). Genes: galE (DQ392_24720, A0A367EDR6), galE (DQ392_05080, A0A367F001)
  UDP-alpha-D-glucose = UDP-alpha-D-galactose [RHEA:22168]

Pathway: galactose metabolism (carbohydrate metabolism) in Streptomyces reniochalinae.
